EMBL GEMs Aquimarina latercula DSM 2041: Purine and Pyrimidine Biosynthesis
Organism: Aquimarina latercula DSM 2041
22 reactions and 21 genes.
The model file names no subsystems; reactions are grouped by the subsystem or pathway that their identifiers have in BiGG, VMH, KEGG or MetaCyc, so a group may be only a fragment of its pathway.

1. Adenylosuccinate synthase (ADSS), EC 6.3.4.4
   L-Aspartate + GTP + IMP => N6-(1,2-Dicarboxyethyl)-AMP + GDP + 2 H+ + Phosphate  (cytosol)
   Genes: WP_027394174.1

2. Adenylsuccinate lyase (ADSL1r), EC 4.3.2.2
   N6-(1,2-Dicarboxyethyl)-AMP <=> AMP + Fumarate  (cytosol)
   Genes: WP_027393813.1

3. Adenylosuccinate lyase (ADSL2r), EC 4.3.2.2
   (S)-2-[5-Amino-1-(5-phospho-D-ribosyl)imidazole-4-carboxamido]succinate <=> 5-Amino-1-(5-Phospho-D-ribosyl)imidazole-4-carboxamide + Fumarate  (cytosol)
   Genes: WP_027393813.1

4. Phosphoribosylaminoimidazolecarboxamide formyltransferase (AICART), EC 2.1.2.3
   10-Formyltetrahydrofolate + 5-Amino-1-(5-Phospho-D-ribosyl)imidazole-4-carboxamide <=> 5-Formamido-1-(5-phospho-D-ribosyl)imidazole-4-carboxamide + 5,6,7,8-Tetrahydrofolate  (cytosol)
   Genes: WP_027393893.1

5. IMP cyclohydrolase (IMPC), EC 3.5.4.10
   H2O + IMP <=> 5-Formamido-1-(5-phospho-D-ribosyl)imidazole-4-carboxamide  (cytosol)
   Genes: WP_027393893.1

6. Phosphoribosylglycinamide formyltransferase (GARFT), EC 2.1.2.2
   10-Formyltetrahydrofolate + N1-(5-Phospho-D-ribosyl)glycinamide <=> N2-Formyl-N1-(5-phospho-D-ribosyl)glycinamide + H+ + 5,6,7,8-Tetrahydrofolate  (cytosol)
   Genes: WP_027394459.1 or WP_027394587.1

7. Phosphoribosylformylglycinamidine synthase (PRFGS), EC 6.3.5.3
   ATP + N2-Formyl-N1-(5-phospho-D-ribosyl)glycinamide + L-Glutamine + H2O => ADP + 2-(Formamido)-N1-(5-phospho-D-ribosyl)acetamidine + L-Glutamate + H+ + Phosphate  (cytosol)
   Genes: WP_027392069.1

8. Phosphoribosylaminoimidazole synthase (PRAIS), EC 6.3.3.1
   ATP + 2-(Formamido)-N1-(5-phospho-D-ribosyl)acetamidine => ADP + 5-amino-1-(5-phospho-D-ribosyl)imidazole + 2 H+ + Phosphate  (cytosol)
   Genes: WP_027392424.1 or WP_027394436.1

9. Aspartate carbamoyltransferase (ASPCT), EC 2.1.3.2
   L-Aspartate + Carbamoyl phosphate => N-Carbamoyl-L-aspartate + H+ + Phosphate  (cytosol)
   Genes: WP_027391198.1

10. Dihydroorotase (DHORTS), EC 3.5.2.3
   (S)-Dihydroorotate + H2O <=> N-Carbamoyl-L-aspartate + H+  (cytosol)
   Genes: WP_027391748.1 or WP_027394858.1

11. CTP synthase (glutamine) (CTPS2), EC 6.3.4.2
   ATP + L-Glutamine + H2O + UTP => ADP + CTP + L-Glutamate + 2 H+ + Phosphate  (cytosol)
   Genes: WP_027392225.1

12. Dihydoorotic acid dehydrogenase (quinone8) (DHORD2)
   (S)-Dihydroorotate + Ubiquinone-8 => Orotate + Ubiquinol-8  (cytosol)
   Genes: WP_027392280.1

13. Orotate phosphoribosyltransferase (ORPT), EC 2.4.2.10
   Orotidine 5'-phosphate + Diphosphate <=> Orotate + 5-Phospho-alpha-D-ribose 1-diphosphate  (cytosol)
   Genes: WP_027392385.1

14. Glutamine phosphoribosyldiphosphate amidotransferase (GLUPRT), EC 2.4.2.14
   L-Glutamine + H2O + 5-Phospho-alpha-D-ribose 1-diphosphate => L-Glutamate + Diphosphate + 5-Phospho-beta-D-ribosylamine  (cytosol)
   Genes: WP_027394590.1

15. Phosphoribosylglycinamide synthase (PRAGSr), EC 6.3.4.13
   ATP + Glycine + 5-Phospho-beta-D-ribosylamine <=> ADP + N1-(5-Phospho-D-ribosyl)glycinamide + H+ + Phosphate  (cytosol)
   Genes: WP_027394436.1

16. Dihydroorotic acid (menaquinone-8) (DHORD5)
   (S)-Dihydroorotate + Menaquinone 8 => Menaquinol 8 + Orotate  (cytosol)
   Genes: WP_027392280.1

17. IMP dehydrogenase (IMPD), EC 1.1.1.205
   H2O + IMP + NAD+ => H+ + NADH + Xanthosine 5'-phosphate  (cytosol)
   Genes: WP_027393279.1 or WP_027395569.1

18. GMP synthase (GMPS), EC 6.3.5.2
   ATP + Ammonium + Xanthosine 5'-phosphate => AMP + GMP + 2 H+ + Diphosphate  (cytosol)
   Genes: WP_027395546.1

19. Guanylate kinase  GMPdATP (GK2), EC 2.7.4.8
   DATP + GMP <=> DADP + GDP  (cytosol)
   Genes: WP_027394377.1

20. GMP synthase (GMPS2), EC 6.3.5.2
   ATP + L-Glutamine + H2O + Xanthosine 5'-phosphate => AMP + L-Glutamate + GMP + 2 H+ + Diphosphate  (cytosol)
   Genes: WP_027395546.1

21. Orotidine-5'-phosphate decarboxylase (OMPDC), EC 4.1.1.23
   H+ + Orotidine 5'-phosphate => CO2 + UMP  (cytosol)
   Genes: WP_027395423.1

22. Phosphoribosylaminoimidazolesuccinocarboxamide synthase (PRASCSi), EC 6.3.2.6
   5-amino-1-(5-phospho-D-ribosyl)imidazole-4-carboxylate + L-Aspartate + ATP => (S)-2-[5-Amino-1-(5-phospho-D-ribosyl)imidazole-4-carboxamido]succinate + ADP + H+ + Phosphate  (cytosol)
   Genes: WP_027394005.1

Genes: WP_027393813.1, WP_027394174.1, WP_027393893.1, WP_027391198.1, WP_027392225.1, WP_027392280.1, WP_027391748.1, WP_027394858.1, WP_027394459.1, WP_027394587.1, WP_027394377.1, WP_027394590.1, WP_027395546.1, WP_027393279.1, WP_027395569.1, WP_027395423.1, WP_027392385.1, WP_027394436.1, WP_027392424.1, WP_027394005.1, WP_027392069.1